Peptidoglycan biosynthesis in Gardnerella vaginalis

Class: Cell wall biogenesis. Proteins placed by automatic annotation (unreviewed entries).

Member: D-alanine--D-alanine ligase (EC 6.3.2.4). Genes: ddl (AXE76_04665, A0A3E1IR29)
  2 D-alanine + ATP = D-alanyl-D-alanine + ADP + phosphate + H(+) [RHEA:11224]
Member: UDP-N-acetylmuramate dehydrogenase (EC 1.3.1.98). Genes: murB (AXE76_04030, A0A3E1ISN5)
  UDP-N-acetyl-alpha-D-muramate + NADP(+) = UDP-N-acetyl-3-O-(1-carboxyvinyl)-alpha-D-glucosamine + NADPH + H(+) [RHEA:12248]
Member: glutamate racemase (EC 5.1.1.3). Genes: murI (AXE76_00210, A0A3E1INY6)
  L-glutamate = D-glutamate [RHEA:12813]
Member: UDP-N-acetylmuramoyl-L-alanine--D-glutamate ligase (EC 6.3.2.9). Genes: murD (AXE76_03025, A0A3E1IQB6)
  UDP-N-acetyl-alpha-D-muramoyl-L-alanine + D-glutamate + ATP = UDP-N-acetyl-alpha-D-muramoyl-L-alanyl-D-glutamate + ADP + phosphate + H(+) [RHEA:16429]
Member: UDP-N-acetylglucosamine 1-carboxyvinyltransferase (EC 2.5.1.7). Genes: murA (AXE76_04230, A0A3E1IRY8)
  phosphoenolpyruvate + UDP-N-acetyl-alpha-D-glucosamine = UDP-N-acetyl-3-O-(1-carboxyvinyl)-alpha-D-glucosamine + phosphate [RHEA:18681]
Member: UDP-N-acetylmuramate--L-alanine ligase (EC 6.3.2.8). Genes: murC (AXE76_03010, A0A3E1IQA3)
  UDP-N-acetyl-alpha-D-muramate + L-alanine + ATP = UDP-N-acetyl-alpha-D-muramoyl-L-alanine + ADP + phosphate + H(+) [RHEA:23372]
Member: UDP-N-acetylmuramoyl-tripeptide--D-alanyl-D-alanine ligase (EC 6.3.2.10). Genes: murF (AXE76_03035, A0A3E1IQA5)
  D-alanyl-D-alanine + UDP-N-acetyl-alpha-D-muramoyl-L-alanyl-gamma-D-glutamyl-meso-2,6-diaminopimelate + ATP = UDP-N-acetyl-alpha-D-muramoyl-L-alanyl-gamma-D-glutamyl-meso-2,6-diaminopimeloyl-D-alanyl-D-alanine + ADP + phosphate + H(+) [RHEA:28374]
Member: phospho-N-acetylmuramoyl-pentapeptide-transferase (EC 2.7.8.13). Genes: mraY (AXE76_03030, A0A3E1IQD1)
  UDP-N-acetyl-alpha-D-muramoyl-L-alanyl-gamma-D-glutamyl-meso-2,6-diaminopimeloyl-D-alanyl-D-alanine + di-trans,octa-cis-undecaprenyl phosphate = di-trans,octa-cis-undecaprenyl diphospho-N-acetyl-alpha-D-muramoyl-L-alanyl-D-glutamyl-meso-2,6-diaminopimeloyl-D-alanyl-D-alanine + UMP [RHEA:28386]
Member: undecaprenyldiphospho-muramoylpentapeptide beta-N-acetylglucosaminyltransferase (EC 2.4.1.227). Genes: murG (AXE76_03015, A0A3E1IQD9)
  di-trans,octa-cis-undecaprenyl diphospho-N-acetyl-alpha-D-muramoyl-L-alanyl-D-glutamyl-meso-2,6-diaminopimeloyl-D-alanyl-D-alanine + UDP-N-acetyl-alpha-D-glucosamine = di-trans,octa-cis-undecaprenyl diphospho-[N-acetyl-alpha-D-glucosaminyl-(1->4)]-N-acetyl-alpha-D-muramoyl-L-alanyl-D-glutamyl-meso-2,6-diaminopimeloyl-D-alanyl-D-alanine + UDP + H(+) [RHEA:31227]
Member: lipid II isoglutaminyl synthase (glutamine-hydrolyzing) (EC 6.3.5.13); glutaminase (EC 3.5.1.2). Genes: gatD (AXE76_05610, A0A3E1ISA6)
  beta-D-GlcNAc-(1->4)-Mur2Ac(oyl-L-Ala-gamma-D-Glu-L-Lys-D-Ala-D-Ala)-di-trans,octa-cis-undecaprenyl diphosphate + L-glutamine + ATP + H2O = beta-D-GlcNAc-(1->4)-Mur2Ac(oyl-L-Ala-D-isoglutaminyl-L-Lys-D-Ala-D-Ala)-di-trans,octa-cis-undecaprenyl diphosphate + L-glutamate + ADP + phosphate + H(+) [RHEA:57928]
  L-glutamine + H2O = L-glutamate + NH4(+) [RHEA:15889]
Member: lipid II isoglutaminyl synthase (glutamine-hydrolyzing) (EC 6.3.5.13). Genes: murT (AXE76_05605, A0A3E1IS49)
  beta-D-GlcNAc-(1->4)-Mur2Ac(oyl-L-Ala-gamma-D-Glu-L-Lys-D-Ala-D-Ala)-di-trans,octa-cis-undecaprenyl diphosphate + L-glutamine + ATP + H2O = beta-D-GlcNAc-(1->4)-Mur2Ac(oyl-L-Ala-D-isoglutaminyl-L-Lys-D-Ala-D-Ala)-di-trans,octa-cis-undecaprenyl diphosphate + L-glutamate + ADP + phosphate + H(+) [RHEA:57928]
  beta-D-GlcNAc-(1->4)-Mur2Ac(oyl-L-Ala-gamma-D-Glu-L-Lys-D-Ala-D-Ala)-di-trans,octa-cis-undecaprenyl diphosphate + ATP = beta-D-GlcNAc-(1->4)-Mur2Ac(oyl-L-Ala-gamma-D-O-P-Glu-L-Lys-D-Ala-D-Ala)-di-trans,octa-cis-undecaprenyl diphosphate + ADP [RHEA:59488]
  beta-D-GlcNAc-(1->4)-Mur2Ac(oyl-L-Ala-gamma-D-O-P-Glu-L-Lys-D-Ala-D-Ala)-di-trans,octa-cis-undecaprenyl diphosphate + NH4(+) = beta-D-GlcNAc-(1->4)-Mur2Ac(oyl-L-Ala-D-isoglutaminyl-L-Lys-D-Ala-D-Ala)-di-trans,octa-cis-undecaprenyl diphosphate + phosphate + H(+) [RHEA:57932]
Other members. Genes: AXE76_01115 (A0A3E1IQ92), AXE76_03715 (A0A3E1IQP5)
